Nucleocytoplasmic transport - Buceros rhinoceros silvestris (rhinoceros hornbill)
KEGG pathway brhi03013
Organism: Buceros rhinoceros silvestris (rhinoceros hornbill) (Eukaryotes > Animals > Birds > other Telluraves)
Projected from a reference pathway through KEGG orthologs, so not all of it need apply to this organism.
Class: Genetic Information Processing > Translation

Genes
NUP42 (104487999): nucleoporin-like protein 2 [K14321]
GLE1 (104500929): nucleoporin GLE1 [K18723]
104499003: ATP-dependent RNA helicase DDX19A [K18655; EC 5.6.2.7]
RAE1 (104487926): mRNA export factor [K14298]
NUP98 (104501764): nuclear pore complex protein Nup98-Nup96 [K14297]
NUP214 (104494716): nuclear pore complex protein Nup214 [K14317]
NUP88 (104494626): nuclear pore complex protein Nup88 [K14318]
RANBP2 (104489647): E3 SUMO-protein ligase RanBP2 [K12172; EC 2.3.2.-]
RANGAP1 (104491207): ran GTPase-activating protein 1 [K14319]
UBE2I (104499864): SUMO-conjugating enzyme UBC9 [K10577]
SUMO1 (104493626): small ubiquitin-related modifier 1 [K12160]
SUMO2 (104499139): small ubiquitin-related modifier 2 [K12160]
NUP160 (104493423): LOW QUALITY PROTEIN: nuclear pore complex protein Nup160 [K14303]
NUP85 (104497751): nuclear pore complex protein Nup85 [K14304]
SEC13 (104493750): protein SEC13 homolog [K14004]
NUP133 (104493103): nuclear pore complex protein Nup133 [K14300]
SEH1L (104491502): nucleoporin SEH1 [K14299]
NUP43 (104488339): nucleoporin Nup43 [K14305]
NUP37 (104490992): nucleoporin Nup37 [K14302]
AHCTF1 (104496497): protein ELYS [K25129]
NUP62 (104489258): nuclear pore glycoprotein p62 [K14306]
NUP54 (104498631): nucleoporin p54 [K14308]
NUP188 (104501816): nucleoporin NUP188 homolog [K14311]
NUP155 (104494234): nuclear pore complex protein Nup155 [K14312]
104493633: nuclear pore complex protein Nup93 [K14309]
NUP35 (104499233): nucleoporin NUP53 isoform X1 [K14313]
NDC1 (104491627): nucleoporin NDC1 [K14315]
NUP210 (104490590): nuclear pore membrane glycoprotein 210 [K14314]
TMEM33 (104488214): transmembrane protein 33 [K20724]
TPR (104494611): nucleoprotein TPR [K09291]
NUP50 (104488196): nuclear pore complex protein Nup50 [K14295]
NUP153 (104496552): nuclear pore complex protein Nup153 [K14296]
104498799: sentrin-specific protease 2-like [K03345; EC 3.4.22.68]
104501255: LOW QUALITY PROTEIN: sentrin-specific protease 2-like [K03345; EC 3.4.22.68]
104490324: importin subunit alpha-5 [K23940]
104489697: importin subunit alpha-5-like [K15043]
KPNA2 (104497178): importin subunit alpha-1 [K15043]
KPNA4 (104495145): importin subunit alpha-3 [K23583]
KPNA3 (104499265): importin subunit alpha-4 [K23583]
104489081: importin subunit alpha-6 [K15042]
104500544: importin subunit alpha-7 isoform X1 [K15042]
KPNB1 (104492691): importin subunit beta-1 [K14293]
TNPO1 (104488211): LOW QUALITY PROTEIN: transportin-1 [K18752]
TNPO3 (104489561): transportin-3 [K15436]
IPO5 (104492839): importin-5 [K20222]
IPO7 (104501978): importin-7 [K20223]
IPO8 (104488071): importin-8 [K18755]
IPO9 (104488246): importin-9 [K20224]
IPO11 (104491599): importin-11 [K25201]
IPO13 (104499350): importin-13 [K25202]
SNUPN (104493722): snurportin-1 [K13151]
XPO1 (104500315): exportin-1 [K14290]
CSE1L (104489202): exportin-2 isoform X1 [K18423]
XPOT (104496652): exportin-T [K14288]
XPO4 (104492968): exportin-4 [K25203]
XPO5 (104493744): exportin-5 [K14289]
XPO7 (104493760): exportin-7 [K18460]
RANBP17 (104500649): ran-binding protein 17 [K24115]
RAN (104488595): GTP-binding nuclear protein Ran [K07936]
EEF1A1 (104488375): elongation factor 1-alpha 1 [K03231]
EEF1A2 (104490310): elongation factor 1-alpha 2 [K03231]
PHAX (104492944): phosphorylated adapter RNA export protein [K14291]
NCBP1 (104489460): nuclear cap-binding protein subunit 1 [K12882]
NMD3 (104489190): 60S ribosomal export protein NMD3 [K07562]
104488543: protein mago nashi homolog [K12877]
CASC3 (104497876): protein CASC3 [K14323]
EIF4A3 (104491561): eukaryotic initiation factor 4A-III [K13025; EC 5.6.2.7]
SAP18 (104487827): histone deacetylase complex subunit SAP18 [K14324]
RNPS1 (104492709): RNA-binding protein with serine-rich domain 1 [K14325]
PNN (104487861): pinin [K13114]
UPF1 (104490721): regulator of nonsense transcripts 1 [K14326; EC 5.6.2.5, 5.6.2.3]
UPF2 (104492864): regulator of nonsense transcripts 2 [K14327]
UPF3B (104488340): regulator of nonsense transcripts 3B [K14328]
UPF3A (104500706): regulator of nonsense transcripts 3A [K14328]
104488442: NTF2-related export protein 2 [K14285]
SRRM1 (104498166): serine/arginine repetitive matrix protein 1 [K13171]
THOC1 (104487853): THO complex subunit 1 [K12878]
THOC2 (104498018): THO complex subunit 2 [K12879]
THOC5 (104497229): LOW QUALITY PROTEIN: THO complex subunit 5 homolog [K13174]
THOC7 (104496560): THO complex subunit 7 homolog [K13176]
THOC3 (104497136): THO complex subunit 3 [K12880]
